Valine, leucine and isoleucine degradation - Campylobacter upsaliensis
KEGG pathway cux00280
Organism: Campylobacter upsaliensis (Prokaryotes > Bacteria > Campylobacterota > Campylobacter)
Projected from a reference pathway through KEGG orthologs, so not all of it need apply to this organism.
Class: Metabolism > Amino acid metabolism

## Reactions
  L-Leucine <=> 4-Methyl-2-oxopentanoate. L-Leucine + 2-Oxoglutarate <=> 4-Methyl-2-oxopentanoate + L-Glutamate (R01090, EC 2.6.1.42). Catalysed by branched-chain amino acid aminotransferase: ilvE (CUP3940_0205).
  Acetyl-CoA <=> Acetoacetyl-CoA. 2 Acetyl-CoA <=> CoA + Acetoacetyl-CoA (R00238, EC 2.3.1.9). Catalysed by acetyl-CoA C-acetyltransferase: CUP3940_1064.
  Acetoacetate <=> Acetoacetyl-CoA. Succinyl-CoA + Acetoacetate <=> Succinate + Acetoacetyl-CoA (R00410, EC 2.8.3.5). Catalysed by 3-oxoacid CoA-transferase subunit A: CUP3940_1063; 3-oxoacid CoA-transferase subunit B: CUP3940_1062.
  L-Valine <=> 3-Methyl-2-oxobutanoic acid. L-Valine + 2-Oxoglutarate <=> 3-Methyl-2-oxobutanoic acid + L-Glutamate (R01214, EC 2.6.1.42). Catalysed by branched-chain amino acid aminotransferase: ilvE.
  L-Isoleucine <=> (S)-3-Methyl-2-oxopentanoic acid. L-Isoleucine + 2-Oxoglutarate <=> (S)-3-Methyl-2-oxopentanoic acid + L-Glutamate (R02199, EC 2.6.1.42). Catalysed by branched-chain amino acid aminotransferase: ilvE.
